Organism: Photobacterium proteolyticum. Proteins placed by automatic annotation (unreviewed entries).

Member: enoyl-[acyl-carrier-protein] reductase (NADH) (EC 1.3.1.9); trans-2-enoyl-CoA reductase (NAD(+)) (EC 1.3.1.44). Genes: fabV (BIT28_25220, A0A1Q9GFM6), fabV (BIT28_22125, A0A1Q9GG88)
  a 2,3-saturated acyl-[ACP] + NAD(+) = a (2E)-enoyl-[ACP] + NADH + H(+) [RHEA:10240]
  a 2,3-saturated acyl-CoA + NAD(+) = a (2E)-enoyl-CoA + NADH + H(+) [RHEA:18177]
Member: beta-ketoacyl-[acyl-carrier-protein] synthase III (EC 2.3.1.180). Genes: fabH (BIT28_11445, A0A1Q9G724), fabH (BIT28_13215, A0A1Q9GKB3)
  malonyl-[ACP] + acetyl-CoA + H(+) = 3-oxobutanoyl-[ACP] + CO2 + CoA [RHEA:12080]
Member: 3-hydroxyacyl-[acyl-carrier-protein] dehydratase (EC 4.2.1.59); trans-2-decenoyl-[acyl-carrier-protein] isomerase (EC 5.3.3.14). Genes: fabA (BIT28_10645, A0A1Q9G6N6)
  a (3R)-hydroxyacyl-[ACP] = a (2E)-enoyl-[ACP] + H2O [RHEA:13097]
  (3R)-hydroxydecanoyl-[ACP] = (2E)-decenoyl-[ACP] + H2O [RHEA:41860]
  (2E)-decenoyl-[ACP] = (3Z)-decenoyl-[ACP] [RHEA:23568]
Member: 3-oxoacyl-[acyl-carrier-protein] reductase (EC 1.1.1.100). Genes: fabG (BIT28_13205, A0A1Q9GK76)
  a (3R)-hydroxyacyl-[ACP] + NADP(+) = a 3-oxoacyl-[ACP] + NADPH + H(+) [RHEA:17397]
Member: beta-ketoacyl-[acyl-carrier-protein] synthase I (EC 2.3.1.41). Genes: BIT28_19110 (A0A1Q9GN97)
  a fatty acyl-[ACP] + malonyl-[ACP] + H(+) = a 3-oxoacyl-[ACP] + holo-[ACP] + CO2 [RHEA:22836]
  (3Z)-decenoyl-[ACP] + malonyl-[ACP] + H(+) = 3-oxo-(5Z)-dodecenoyl-[ACP] + holo-[ACP] + CO2 [RHEA:54940]
Member: beta-ketoacyl-[acyl-carrier-protein] synthase I (EC 2.3.1.41); beta-ketoacyl-[acyl-carrier-protein] synthase II (EC 2.3.1.179). Genes: BIT28_13195 (A0A1Q9GK74)
  a fatty acyl-[ACP] + malonyl-[ACP] + H(+) = a 3-oxoacyl-[ACP] + holo-[ACP] + CO2 [RHEA:22836]
  (9Z)-hexadecenoyl-[ACP] + malonyl-[ACP] + H(+) = 3-oxo-(11Z)-octadecenoyl-[ACP] + holo-[ACP] + CO2 [RHEA:55040]
Other members. Genes: BIT28_07715 (A0A1Q9G6E7), BIT28_09150 (A0A1Q9GIS9), BIT28_12875 (A0A1Q9GK15), acpP (BIT28_13200, A0A1Q9GK77), BIT28_01720 (A0A1Q9GXK0), BIT28_01715 (A0A1Q9GXS7)

Pathway: fatty acid biosynthesis (lipid metabolism) in Photobacterium proteolyticum.
